FAD biosynthesis in Comamonas antarctica

Class: Cofactor biosynthesis. Proteins placed by automatic annotation (unreviewed entries).

Sub-pathway: FAD from FMN
Step 1 of 1: FAD synthase (EC 2.7.7.2); riboflavin kinase (EC 2.7.1.26). Genes: HUK68_15135 (A0A6N1X5H3)
  FMN + ATP + H(+) = FAD + diphosphate [RHEA:17237]
  riboflavin + ATP = FMN + ADP + H(+) [RHEA:14357]
